Glycerol degradation via glycerol kinase pathway in Seriola lalandi dorsalis

Class: Polyol metabolism. Proteins placed by automatic annotation (unreviewed entries).

Other members. Genes: ENSSLDG00000003563.1 (A0A3B4WJE6), ENSSLDG00000013621.1 (A0A3B4XMC5), ENSSLDG00000015809.1 (A0A3B4XWN7)
